Riboflavin metabolism - Paraburkholderia caledonica
KEGG pathway pcj00740
Organism: Paraburkholderia caledonica (Prokaryotes > Bacteria > Betaproteobacteria > Paraburkholderia)
The steps and any description are KEGG's general ones. This genome's genes are matched to them by orthology.
Class: Metabolism > Metabolism of cofactors and vitamins

## Riboflavin biosynthesis, plants and bacteria, GTP => riboflavin/FMN/FAD (module M00125, partly present)
Step 1: GTP => 2,5-Diamino-6-(5-phospho-D-ribosylamino)pyrimidin-4(3H)-one. GTP + 4 H2O <=> Formate + 2,5-Diamino-6-(5-phospho-D-ribosylamino)pyrimidin-4(3H)-one + 2 Orthophosphate (R00425, EC 3.5.4.25). Catalysed by GTP cyclohydrolase II: ribA (CUJ87_19935); 3,4-dihydroxy 2-butanone 4-phosphate synthase / GTP cyclohydrolase II: ribB (CUJ87_13325), ribB (CUJ87_32545).
Step 2: 2,5-Diamino-6-(5-phospho-D-ribosylamino)pyrimidin-4(3H)-one => 5-Amino-6-(5'-phosphoribosylamino)uracil. 2,5-Diamino-6-(5-phospho-D-ribosylamino)pyrimidin-4(3H)-one + H2O <=> 5-Amino-6-(5'-phosphoribosylamino)uracil + Ammonia (R03459, EC 3.5.4.26). Catalysed by diaminohydroxyphosphoribosylaminopyrimidine deaminase / 5-amino-6-(5-phosphoribosylamino)uracil reductase: ribD (CUJ87_13315).
Step 3: 5-Amino-6-(5'-phosphoribosylamino)uracil => 5-Amino-6-(5'-phospho-D-ribitylamino)uracil. 5-Amino-6-(5'-phospho-D-ribitylamino)uracil + NADP+ <=> 5-Amino-6-(5'-phosphoribosylamino)uracil + NADPH + H+ (R03458, EC 1.1.1.193). Catalysed by diaminohydroxyphosphoribosylaminopyrimidine deaminase / 5-amino-6-(5-phosphoribosylamino)uracil reductase: ribD.
Step 4: 5-Amino-6-(5'-phospho-D-ribitylamino)uracil => 5-Amino-6-(1-D-ribitylamino)uracil. Reaction R07280. No gene is listed for this step.
Step 5: New starting compound: D-Ribulose 5-phosphate => L-3,4-Dihydroxybutan-2-one 4-phosphate. D-Ribulose 5-phosphate <=> L-3,4-Dihydroxybutan-2-one 4-phosphate + Formate (R07281, EC 4.1.99.12). Catalysed by 3,4-dihydroxy 2-butanone 4-phosphate synthase: ribB (CUJ87_14390); 3,4-dihydroxy 2-butanone 4-phosphate synthase / GTP cyclohydrolase II: ribB.
Step 6: 5-Amino-6-(1-D-ribitylamino)uracil + L-3,4-Dihydroxybutan-2-one 4-phosphate => 6,7-Dimethyl-8-(D-ribityl)lumazine. 5-Amino-6-(1-D-ribitylamino)uracil + L-3,4-Dihydroxybutan-2-one 4-phosphate <=> 6,7-Dimethyl-8-(D-ribityl)lumazine + 2 H2O + Orthophosphate (R04457, EC 2.5.1.78). Catalysed by 6,7-dimethyl-8-ribityllumazine synthase: CUJ87_13330.
Step 7: 6,7-Dimethyl-8-(D-ribityl)lumazine => Riboflavin. 2 6,7-Dimethyl-8-(D-ribityl)lumazine <=> Riboflavin + 5-Amino-6-(1-D-ribitylamino)uracil (R00066, EC 2.5.1.9). Catalysed by riboflavin synthase: CUJ87_13320.
Step 8: Riboflavin => FMN. ATP + Riboflavin <=> ADP + FMN (R00549, EC 2.7.1.26). Catalysed by riboflavin kinase / FMN adenylyltransferase: CUJ87_13600.
Step 9: FMN => FAD. ATP + FMN <=> Diphosphate + FAD (R00161, EC 2.7.7.2). Catalysed by riboflavin kinase / FMN adenylyltransferase: CUJ87_13600.

## Further reactions
- Reduced FMN => Dimethylbenzimidazole. Reduced FMN + Oxygen <=> Dimethylbenzimidazole + D-Erythrose 4-phosphate + H2O (R09083, EC 1.13.11.79). Catalysed by 5,6-dimethylbenzimidazole synthase: bluB (CUJ87_20080).
- Dimethylallyl phosphate + Reduced FMN => Prenylated FMNH2. Dimethylallyl phosphate + Reduced FMN <=> Prenylated FMNH2 + Orthophosphate (R11225, EC 2.5.1.129). Catalysed by flavin prenyltransferase: CUJ87_20640, CUJ87_21065, CUJ87_15380.
- FMN => Reduced FMN. Reduced FMN + NADP+ <=> FMN + NADPH + H+ (R05706, EC 1.5.1.38). Catalysed by FMN reductase: CUJ87_23120.
- Dimethylallyl diphosphate => Dimethylallyl phosphate. Dimethylallyl diphosphate + H2O <=> Dimethylallyl phosphate + Orthophosphate (R12896, EC 3.6.1.-). Catalysed by ADP-ribose diphosphatase: CUJ87_11290.

## Compounds on the reference map, across all species
FAD; GTP; FMN; D-Ribulose 5-phosphate; Dimethylallyl diphosphate; Riboflavin; Ribitol; Reduced riboflavin; 5-Amino-6-(5'-phosphoribosylamino)uracil; 2,5-Diamino-6-(5-phospho-D-ribosylamino)pyrimidin-4(3H)-one; FADH2; Prenol; Lumichrome; Reduced FMN; Dimethylbenzimidazole; 6,7-Dimethyl-8-(D-ribityl)lumazine; 5-Amino-6-(5'-phospho-D-ribitylamino)uracil; 5-Amino-6-(1-D-ribitylamino)uracil; 7-Hydroxy-6-methyl-8-ribityllumazine; L-3,4-Dihydroxybutan-2-one 4-phosphate; 2-Amino-5-formylamino-6-(5-phospho-D-ribosylamino)pyrimidin-4(3H)-one; 2,5-Diamino-6-(5-phospho-D-ribitylamino)pyrimidin-4(3H)-one; Dimethylallyl phosphate; Prenylated FMNH2

## Related pathways
- Pentose phosphate pathway; Pentose and glucuronate interconversions; Purine metabolism; Porphyrin metabolism; Terpenoid backbone biosynthesis
